XMP biosynthesis via de novo pathway in Anaerolinea thermophila UNI-1

Class: Purine metabolism. Proteins placed by automatic annotation (unreviewed entries).

Sub-pathway: XMP from IMP
Step 1 of 1: IMP dehydrogenase (EC 1.1.1.205). Genes: guaB (ANT_08520, E8N372)
  IMP + NAD(+) + H2O = XMP + NADH + H(+) [RHEA:11708]
